Pyridoxal phosphate biosynthesis in Massilia antarctica P8398

Genome GCF_015689335.1 (Betaproteobacteria); 5 of 8 orthologous groups present.

- PdxB, 4-phosphoerythronate dehydrogenase (COG1052; EC 1.1.1.290): IV454_RS06295 (WP_206090765.1, 333 aa), IV454_RS25640 (WP_206088464.1, 314 aa)
  4-phospho-D-erythronate + NAD(+) = (R)-3-hydroxy-2-oxo-4-phosphooxybutanoate + NADH + H(+)
- dxs, Deoxyxylulose-5-phosphate synthase (COG1154; EC 2.2.1.7): IV454_RS13485 (WP_206091855.1, 622 aa)
  D-glyceraldehyde 3-phosphate + pyruvate + H(+) = 1-deoxy-D-xylulose 5-phosphate + CO2
- pdxA, 4-hydroxy-L-threonine phosphate dehydrogenase PdxA (COG1995; EC 1.1.1.262): IV454_RS05335 (WP_206090632.1, 352 aa)
  4-(phosphooxy)-L-threonine + NAD(+) = 3-amino-2-oxopropyl phosphate + CO2 + NADH
- pdxJ, Pyridoxine 5'-phosphate synthase PdxJ (COG0854; EC 2.6.99.2): IV454_RS18510 (WP_206087268.1, 255 aa)
  3-amino-2-oxopropyl phosphate + 1-deoxy-D-xylulose 5-phosphate = pyridoxine 5'-phosphate + phosphate + 2 H2O + H(+)
- pdxH, Pyridoxine/pyridoxamine 5'-phosphate oxidase (COG0259; EC 1.4.3.5): IV454_RS04210 (WP_206090459.1, 401 aa)
  (1) pyridoxamine 5'-phosphate + O2 + H2O = pyridoxal 5'-phosphate + H2O2 + NH4(+). (2) pyridoxine 5'-phosphate + O2 = pyridoxal 5'-phosphate + H2O2
Not found in this genome: pdxK (COG2240), SNZ1 (COG0214), SNZ2 (COG0311)
